L-cysteine biosynthesis in Paenibacillus albicereus

Class: Amino-acid biosynthesis. Proteins placed by automatic annotation (unreviewed entries).

Sub-pathway: L-cysteine from L-serine
Step 1 of 2: serine O-acetyltransferase (EC 2.3.1.30). Genes: cysE (HGI30_02940, A0A6H2GT89)
  L-serine + acetyl-CoA = O-acetyl-L-serine + CoA [RHEA:24560]
Step 2 of 2: cysteine synthase (EC 2.5.1.47). Genes: cysK (HGI30_00490, A0A6H2GS64), cysK (HGI30_06130, A0A6H2GUT4)
  O-acetyl-L-serine + hydrogen sulfide = L-cysteine + acetate [RHEA:14829]
